Organism: Arabidopsis thaliana
Source: MapMan bin assignment (MapMan store resource 532)

Metal cation transporter (14):
IRT1, IRT2, IRT3, ZIP1, ZIP10, ZIP11, ZIP12, ZIP2, ZIP3, ZIP4, ZIP5, ZIP6, ZIP7, ZIP9

Metal cation transporter (1):
AT3G08650

Metal cation transporter (1):
IAR1

Metal cation transporter (1):
AT3G20870

MapMan bin: Solute transport > carrier-mediated transport > ZIP family
Identifier: 24.2.11
Parent bin: Solute transport > carrier-mediated transport
Child terms with annotated genes: Solute transport > carrier-mediated transport > ZIP family > metal cation transporter (ZIP) (14); Solute transport > carrier-mediated transport > ZIP family > metal cation transporter (ZIP13) (1); Solute transport > carrier-mediated transport > ZIP family > metal cation transporter (IAR) (1); Solute transport > carrier-mediated transport > ZIP family > metal cation transporter (ZTP) (1)
